Biosynthesis of various plant secondary metabolites - Methylovulum psychrotolerans
KEGG pathway mpsy00999
Organism: Methylovulum psychrotolerans (Prokaryotes > Bacteria > other Gammaproteobacteria > Methylovulum)
Projected from a reference pathway through KEGG orthologs, so not all of it need apply to this organism.
Class: Metabolism > Biosynthesis of other secondary metabolites

Reactions
* L-Methionine => S-Adenosyl-L-methionine. Orthophosphate + Diphosphate + S-Adenosyl-L-methionine <=> ATP + L-Methionine + H2O (R00177, EC 2.5.1.6). Catalysed by S-adenosylmethionine synthetase: CEK71_05880.
* cis-beta-D-Glucosyl-2-hydroxycinnamate => cis-2-Hydroxycinnamate. cis-beta-D-Glucosyl-2-hydroxycinnamate + H2O <=> cis-2-Hydroxycinnamate + D-Glucose (R04998, EC 3.2.1.21). Catalysed by beta-glucosidase: CEK71_14875.
* 3-Dehydroshikimate => 3,5-Dehydroshikimate. 3-Dehydroshikimate + NADP+ <=> 3,5-Dehydroshikimate + NADPH + H+ (R12885, EC 1.1.1.25). Catalysed by shikimate dehydrogenase: CEK71_15165.
